Organism: Eubacterium oxidoreducens. Proteins placed by automatic annotation (unreviewed entries).

Sub-pathway: phenylpyruvate from prephenate
Step 1 of 1: prephenate dehydratase (EC 4.2.1.51); chorismate mutase (EC 5.4.99.5). Genes: SAMN02910417_00788 (A0A1G6APL2)
  prephenate + H(+) = 3-phenylpyruvate + CO2 + H2O [RHEA:21648]
  chorismate = prephenate [RHEA:13897]

Not placed at a step:
Other members. Genes: SAMN02910417_01798 (A0A1G6BTI5)

Pathway: L-phenylalanine biosynthesis (amino-acid biosynthesis) in Eubacterium oxidoreducens.
